Carbohydrate-active enzymes of one genome, by CAZy family (locus or protein name [GenBank protein]).
Glycoside Hydrolases (GH) in 7 proteins; GlycosylTransferases (GT) in 31 proteins; Polysaccharide Lyases (PL) in 1 proteins; Carbohydrate Esterases (CE) in 1 proteins; Carbohydrate-Binding Modules (CBM) in 1 proteins

GH3 (1): MTT11_05350 [YDA21047.1]
GH19 (2): MTT11_07670 [YDA21476.1]; MTT11_07710 (fragment) [YDA21484.1]
GH23 (1): MTT11_03085 [YDA22383.1]
GH23+CBM50+CBM50 (1): MTT11_03000 [YDA22367.1]
GHnc (2): MTT11_03005 [YDA22368.1]; MTT11_05165 (MltG) [YDA21012.1]
GT2 (5): MTT11_00645 [YDA21934.1]; MTT11_07760 [YDA21494.1]; MTT11_00670 [YDA21939.1]; MTT11_07520 [YDA21448.1]; MTT11_07800 [YDA21502.1]
GT4 (10): MTT11_00665 [YDA21938.1]; MTT11_00660 (fragment) [YDA21937.1]; MTT11_07495 (PglA) [YDA21443.1]; MTT11_00640 [YDA21933.1]; MTT11_07510 [YDA21446.1]; MTT11_07795 [YDA21501.1]; MTT11_07505 [YDA21445.1]; MTT11_07770 [YDA21496.1]; MTT11_02135 [YDA22207.1]; MTT11_07515 [YDA21447.1]
GT9 (3): MTT11_02140 (WaaF) [YDA22208.1]; MTT11_07750 (WaaC) [YDA21492.1]; MTT11_07765 (RfaQ) [YDA21495.1]
GT19 (1): MTT11_07415 (LpxB) [YDA21427.1]
GT25 (2): MTT11_07785 [YDA21499.1]; MTT11_07525 [YDA21449.1]
GT28 (1): MTT11_04925 (MurG) [YDA20967.1]
GT30 (1): MTT11_04595 (WaaA) [YDA22668.1]
GT51 (2): MTT11_06220 [YDA21200.1]; MTT11_04975 (PbpC) [YDA20977.1]
GT66 (2): MTT11_07500 [YDA21444.1]; MTT11_07535 [YDA21451.1]
GT119 (2): MTT11_07150 [YDA21374.1]; MTT11_04930 [YDA20968.1]
GT121 (1): MTT11_07805 [YDA21503.1]
GTnc (1): MTT11_08375 (PseG) [YDA21615.1]
PL1 (1): MTT11_02050 [YDA22191.1]
CE11 (1): MTT11_02475 (LpxC) [YDA22272.1]

The entry described above is Campylobacter concisus CCONP8I1-1.